# Homologous recombination - Rathayibacter toxicus WAC3373
KEGG pathway rtc03440
Organism: Rathayibacter toxicus WAC3373 (Prokaryotes > Bacteria > Actinomycetota > Rathayibacter)
Genes are placed on KEGG's reference pathway by orthology. The organism may not use every step.
Class: Genetic Information Processing > Replication and repair

Genes:
- APU90_00525: hypothetical protein [K03111]
- APU90_05470: single-stranded DNA-binding protein [K03111]
- APU90_05570: recombinase RecF [K03629]
- APU90_01225: DNA repair protein RecO [K03584]
- APU90_07615: recombination protein RecR [K06187]
- APU90_01990: DNA recombination/repair protein RecA [K03553]
- APU90_10250: DNA polymerase I [K02335; EC 2.7.7.7]
- APU90_09800: Holliday junction ATP-dependent DNA helicase RuvA [K03550]
- ruvB (APU90_09805): ATP-dependent DNA helicase RuvB [K03551; EC 5.6.2.4]
- APU90_09795: Holliday junction resolvase [K01159; EC 3.1.21.10]
- APU90_09505: ATP-dependent DNA helicase RecG [K03655; EC 5.6.2.4]
- APU90_01420: DNA polymerase III subunit alpha [K02337; EC 2.7.7.7]
- APU90_05560: DNA polymerase III subunit beta [K02338; EC 2.7.7.7]
- APU90_07610: DNA polymerase III subunit gamma/tau [K02343; EC 2.7.7.7]
- APU90_09735: DNA polymerase III subunit delta [K02340; EC 2.7.7.7]
- APU90_07735: DNA polymerase III subunit delta' [K02341; EC 2.7.7.7]
- APU90_10505: DNA polymerase III subunit epsilon [K02342; EC 2.7.7.7]
- APU90_10060: preprotein translocase subunit SecA [K04066; EC 5.6.2.4]
